Organism: Pseudooctadecabacter jejudonensis. Proteins placed by automatic annotation (unreviewed entries).

Sub-pathway: L-homocysteine from S-adenosyl-L-homocysteine
Step 1 of 1: adenosylhomocysteinase (EC 3.13.2.1). Genes: ahcY_3 (PSJ8397_01589, A0A1Y5S5Z2)
  S-adenosyl-L-homocysteine + H2O = L-homocysteine + adenosine [RHEA:21708]

Pathway: L-homocysteine biosynthesis (amino-acid biosynthesis) in Pseudooctadecabacter jejudonensis.
